Alpha-ribazole biosynthesis in Antarctobacter heliothermus

Class: Nucleoside biosynthesis. Proteins placed by automatic annotation (unreviewed entries).

Sub-pathway: alpha-ribazole from 5,6-dimethylbenzimidazole
Step 1 of 2: nicotinate-nucleotide--dimethylbenzimidazole phosphoribosyltransferase (EC 2.4.2.21). Genes: cobU (ANTHELSMS3_02532, A0A222E4S2)
  5,6-dimethylbenzimidazole + nicotinate beta-D-ribonucleotide = alpha-ribazole 5'-phosphate + nicotinate + H(+) [RHEA:11196]
